Citrate cycle (TCA cycle) - Rhodomicrobium vannielii
KEGG pathway rva00020
Organism: Rhodomicrobium vannielii (Prokaryotes > Bacteria > Alphaproteobacteria > Rhodomicrobium)
The steps and any description are KEGG's general ones. This genome's genes are matched to them by orthology.
Class: Metabolism > Carbohydrate metabolism

The citrate cycle (TCA cycle, Krebs cycle) is an important aerobic pathway for the final steps of the oxidation of carbohydrates and fatty acids. The cycle starts with acetyl-CoA, the activated form of acetate, derived from glycolysis and pyruvate oxidation for carbohydrates and from beta oxidation of fatty acids. The two-carbon acetyl group in acetyl-CoA is transferred to the four-carbon compound of oxaloacetate to form the six-carbon compound of citrate. In a series of reactions two carbons in citrate are oxidized to CO2 and the reaction pathway supplies NADH for use in the oxidative phosphorylation and other metabolic processes. The pathway also supplies important precursor metabolites including 2-oxoglutarate. At the end of the cycle the remaining four-carbon part is transformed back to oxaloacetate. According to the genome sequence data, many organisms seem to lack genes for the full cycle, but contain genes for specific segments.

Citrate cycle (TCA cycle, Krebs cycle) (module M00009, complete in this genome):
(1) Acetyl-CoA + Oxaloacetate <=> Citrate. Citrate + CoA <=> Acetyl-CoA + H2O + Oxaloacetate (R00351, EC 2.3.3.1, 2.3.3.5). Catalysed by citrate synthase: Rvan_3206; 2-methylcitrate synthase: Rvan_1831.
(2) Citrate <=> Isocitrate. Citrate <=> cis-Aconitate + H2O (R01325, EC 4.2.1.3). Catalysed by aconitate hydratase: Rvan_1154; aconitate hydratase 2 / 2-methylisocitrate dehydratase: Rvan_1988. Then: Isocitrate <=> cis-Aconitate + H2O (R01900, EC 4.2.1.3). Catalysed by aconitate hydratase: Rvan_1154; aconitate hydratase 2 / 2-methylisocitrate dehydratase: Rvan_1988. Alternatively: Citrate <=> Isocitrate (R01324, EC 4.2.1.3). Catalysed by aconitate hydratase: Rvan_1154; aconitate hydratase 2 / 2-methylisocitrate dehydratase: Rvan_1988.
(3) Isocitrate => 2-Oxoglutarate. Isocitrate + NADP+ <=> Oxalosuccinate + NADPH + H+ (R01899, EC 1.1.1.42). Catalysed by isocitrate dehydrogenase: Rvan_1989. Then: Oxalosuccinate <=> 2-Oxoglutarate + CO2 (R00268, EC 1.1.1.42). Catalysed by isocitrate dehydrogenase: Rvan_1989. Alternatively: Isocitrate + NADP+ <=> 2-Oxoglutarate + CO2 + NADPH + H+ (R00267, EC 1.1.1.42). Catalysed by isocitrate dehydrogenase: Rvan_1989.
(4) 2-Oxoglutarate + Enzyme N6-(lipoyl)lysine => [Dihydrolipoyllysine-residue succinyltransferase] S-succinyldihydrolipoyllysine. 2-Oxoglutarate + Thiamin diphosphate <=> 3-Carboxy-1-hydroxypropyl-ThPP + CO2 (R00621, EC 1.2.4.2). Catalysed by 2-oxoglutarate dehydrogenase E1 component: Rvan_0651. Then: 3-Carboxy-1-hydroxypropyl-ThPP + Enzyme N6-(lipoyl)lysine <=> [Dihydrolipoyllysine-residue succinyltransferase] S-succinyldihydrolipoyllysine + Thiamin diphosphate (R03316, EC 1.2.4.2). Catalysed by 2-oxoglutarate dehydrogenase E1 component: Rvan_0651. Alternatively: 2-Oxoglutarate + Enzyme N6-(lipoyl)lysine <=> [Dihydrolipoyllysine-residue succinyltransferase] S-succinyldihydrolipoyllysine + CO2 (R01700, EC 1.2.4.2). Catalysed by 2-oxoglutarate dehydrogenase E1 component: Rvan_0651.
(5) [Dihydrolipoyllysine-residue succinyltransferase] S-succinyldihydrolipoyllysine <=> Succinyl-CoA + Enzyme N6-(dihydrolipoyl)lysine. Succinyl-CoA + Enzyme N6-(dihydrolipoyl)lysine <=> CoA + [Dihydrolipoyllysine-residue succinyltransferase] S-succinyldihydrolipoyllysine (R02570, EC 2.3.1.61). Catalysed by 2-oxoglutarate dehydrogenase E2 component (dihydrolipoamide succinyltransferase): Rvan_0652.
(6) Enzyme N6-(dihydrolipoyl)lysine <=> Enzyme N6-(lipoyl)lysine. Enzyme N6-(dihydrolipoyl)lysine + NAD+ <=> Enzyme N6-(lipoyl)lysine + NADH + H+ (R07618, EC 1.8.1.4). Catalysed by dihydrolipoyl dehydrogenase: Rvan_0653, Rvan_1330.
(7) Succinyl-CoA <=> Succinate. ATP + Succinate + CoA <=> ADP + Orthophosphate + Succinyl-CoA (R00405, EC 6.2.1.5). Catalysed by succinyl-CoA synthetase alpha subunit: Rvan_0650, Rvan_3431; succinyl-CoA synthetase beta subunit: Rvan_0647, Rvan_3430. Alternatively: Succinyl-CoA + Acetate <=> Acetyl-CoA + Succinate (R10343, EC 2.8.3.18). Catalysed by succinyl-CoA:acetate CoA-transferase: Rvan_0941.
(8) Succinate <=> Fumarate. Quinone + Succinate <=> Hydroquinone + Fumarate (R02164, EC 1.3.5.1). Catalysed by succinate dehydrogenase flavoprotein subunit: Rvan_0093; succinate dehydrogenase iron-sulfur subunit: Rvan_1599; succinate dehydrogenase cytochrome b subunit: Rvan_0095; succinate dehydrogenase membrane anchor subunit: Rvan_0094; succinate dehydrogenase flavoprotein subunit: Rvan_3006; succinate dehydrogenase iron-sulfur subunit: Rvan_3007; succinate dehydrogenase subunit C: Rvan_3008.
(9) Fumarate <=> (S)-Malate. (S)-Malate <=> Fumarate + H2O (R01082, EC 4.2.1.2). Catalysed by fumarate hydratase, class II: Rvan_1966.
(10) (S)-Malate <=> Oxaloacetate. (S)-Malate + NAD+ <=> Oxaloacetate + NADH + H+ (R00342, EC 1.1.1.37). Catalysed by malate dehydrogenase: Rvan_0646.

Compounds on the reference map, across all species:
Pyruvate; Acetyl-CoA; 2-Oxoglutarate; Oxaloacetate; Succinate; Thiamin diphosphate; Phosphoenolpyruvate; Succinyl-CoA; Fumarate; (S)-Malate; Citrate; Isocitrate; cis-Aconitate; 2-(alpha-Hydroxyethyl)thiamine diphosphate; Oxalosuccinate; 3-Carboxy-1-hydroxypropyl-ThPP; Enzyme N6-(lipoyl)lysine; Enzyme N6-(dihydrolipoyl)lysine; [Dihydrolipoyllysine-residue succinyltransferase] S-succinyldihydrolipoyllysine; [Dihydrolipoyllysine-residue acetyltransferase] S-acetyldihydrolipoyllysine

Modules complete in this genome:
* Citrate cycle, first carbon oxidation, oxaloacetate => 2-oxoglutarate (M00010)
* Citrate cycle, second carbon oxidation, 2-oxoglutarate => oxaloacetate (M00011)
* Gluconeogenesis, oxaloacetate => fructose-6P (M00003)
* Citrate cycle (TCA cycle, Krebs cycle) (M00009)
* Pyruvate oxidation, pyruvate => acetyl-CoA (M00307)
* Methylcitrate cycle (M00982)

Related pathways:
* Glycolysis / Gluconeogenesis; Ascorbate and aldarate metabolism; Fatty acid biosynthesis; Fatty acid degradation; Oxidative phosphorylation; Arginine biosynthesis; Alanine, aspartate and glutamate metabolism; Valine, leucine and isoleucine degradation; Tyrosine metabolism; D-Amino acid metabolism; Glyoxylate and dicarboxylate metabolism
